# Rpsa
Organism: Rattus norvegicus
Protein name: Small ribosomal subunit protein uS2

Ligands in cell-cell communication lists:
- App (Amyloid-beta precursor protein): listed by ConnectomeDB2025; inferred from the human pair; PMID 24990253
- Lama1: listed by ConnectomeDB2025; inferred from the human pair; PMID 2970671
- Lama2: listed by ConnectomeDB2025; inferred from the human pair; PMID 2970671
- Lamb2 (Laminin subunit beta-2): listed by ConnectomeDB2025; inferred from the human pair; PMID 2970671
- Prnd: listed by ConnectomeDB2025; inferred from the human pair; PMID 15246873